Tetrahydrofolate biosynthesis in Oceanobacillus sojae

Class: Cofactor biosynthesis. Proteins placed by automatic annotation (unreviewed entries).

Sub-pathway: 2-amino-4-hydroxy-6-hydroxymethyl-7,8-dihydropteridine diphosphate from 7,8-dihydroneopterin triphosphate
Step 3 of 4: dihydroneopterin aldolase (EC 4.1.2.25). Genes: OSO01_40440 (A0A511ZPD1)
  7,8-dihydroneopterin = 6-hydroxymethyl-7,8-dihydropterin + glycolaldehyde [RHEA:10540]
Step 4 of 4: 2-amino-4-hydroxy-6-hydroxymethyldihydropteridine diphosphokinase (EC 2.7.6.3). Genes: folK (OSO01_40430, A0A511ZPC3)
  6-hydroxymethyl-7,8-dihydropterin + ATP = (7,8-dihydropterin-6-yl)methyl diphosphate + AMP + H(+) [RHEA:11412]

Sub-pathway: 7,8-dihydrofolate from 2-amino-4-hydroxy-6-hydroxymethyl-7,8-dihydropteridine diphosphate and 4-aminobenzoate
Step 1 of 2: dihydropteroate synthase (EC 2.5.1.15). Genes: sul (OSO01_40450, A0A511ZPC2)
  (7,8-dihydropterin-6-yl)methyl diphosphate + 4-aminobenzoate = 7,8-dihydropteroate + diphosphate [RHEA:19949]

Sub-pathway: 5,6,7,8-tetrahydrofolate from 7,8-dihydrofolate
Step 1 of 1: dihydrofolate reductase (EC 1.5.1.3). Genes: dfrA (OSO01_00640, A0A511ZD05)
  (6S)-5,6,7,8-tetrahydrofolate + NADP(+) = 7,8-dihydrofolate + NADPH + H(+) [RHEA:15009]
